L-arginine biosynthesis in Streptomyces venezuelae ATCC 10712

Class: Amino-acid biosynthesis. Proteins placed by automatic annotation (unreviewed entries).

Sub-pathway: N(2)-acetyl-L-ornithine from L-glutamate
Step 1 of 4: amino-acid N-acetyltransferase (EC 2.3.1.1); glutamate N-acetyltransferase (EC 2.3.1.35). Genes: argJ (SVEN_1173, F2RCV2), argJ (SVEN_7070, F2RKK0)
  L-glutamate + acetyl-CoA = N-acetyl-L-glutamate + CoA + H(+) [RHEA:24292]
  N(2)-acetyl-L-ornithine + L-glutamate = N-acetyl-L-glutamate + L-ornithine [RHEA:15349]
Step 2 of 4: acetylglutamate kinase (EC 2.7.2.8). Genes: argB (SVEN_1172, F2RCV1), argB (SVEN_7069, F2RKJ9)
  N-acetyl-L-glutamate + ATP = N-acetyl-L-glutamyl 5-phosphate + ADP [RHEA:14629]
Step 3 of 4: N-acetyl-gamma-glutamyl-phosphate reductase (EC 1.2.1.38). Genes: argC (SVEN_1174, F2RCV3), argC (SVEN_7071, F2RKK1)
  N-acetyl-L-glutamate 5-semialdehyde + phosphate + NADP(+) = N-acetyl-L-glutamyl 5-phosphate + NADPH + H(+) [RHEA:21588]
Step 4 of 4: acetylornithine transaminase (EC 2.6.1.11). Genes: argD (SVEN_1171, F2RCV0), argD (SVEN_7068, F2RKJ8)
  N(2)-acetyl-L-ornithine + 2-oxoglutarate = N-acetyl-L-glutamate 5-semialdehyde + L-glutamate [RHEA:18049]

Sub-pathway: carbamoyl phosphate from bicarbonate
Step 1 of 1: carbamoyl-phosphate synthase (glutamine-hydrolyzing) (EC 6.3.5.5). Genes: carA (SVEN_1084, F2RCL3)
  hydrogencarbonate + L-glutamine + 2 ATP + H2O = carbamoyl phosphate + L-glutamate + 2 ADP + phosphate + 2 H(+) [RHEA:18633]
  L-glutamine + H2O = L-glutamate + NH4(+) [RHEA:15889]
Step 1 of 1: carbamoyl-phosphate synthase (glutamine-hydrolyzing) (EC 6.3.5.5); carbamoyl-phosphate synthase (ammonia) (EC 6.3.4.16). Genes: carB (SVEN_1083, F2RCL2)
  hydrogencarbonate + L-glutamine + 2 ATP + H2O = carbamoyl phosphate + L-glutamate + 2 ADP + phosphate + 2 H(+) [RHEA:18633]
  hydrogencarbonate + NH4(+) + 2 ATP = carbamoyl phosphate + 2 ADP + phosphate + 2 H(+) [RHEA:18029]

Sub-pathway: L-arginine from L-ornithine and carbamoyl phosphate
Step 2 of 3: argininosuccinate synthase (EC 6.3.4.5). Genes: argG (SVEN_1175, F2RCV4)
  L-citrulline + L-aspartate + ATP = 2-(N(omega)-L-arginino)succinate + AMP + diphosphate + H(+) [RHEA:10932]
Step 3 of 3: argininosuccinate lyase (EC 4.3.2.1). Genes: argH (SVEN_1168, F2RCU7)
  2-(N(omega)-L-arginino)succinate = fumarate + L-arginine [RHEA:24020]

Not placed at a step:
Other members. Genes: argR (SVEN_1170, F2RCU9)
